DNA replication in Malurus cyaneus samueli

Class: Genetic information processing. Proteins placed by automatic annotation (unreviewed entries).

Member: ribonucleoside-diphosphate reductase (EC 1.17.4.1). Genes: ENSMCSG00000001843.1 (A0A8C5TBE3)
  a 2'-deoxyribonucleoside 5'-diphosphate + [thioredoxin]-disulfide + H2O = a ribonucleoside 5'-diphosphate + [thioredoxin]-dithiol [RHEA:23252]
